# RNA processing > ribonuclease activities

Organism: Punica granatum
Source: MapMan bin assignment (PLAZA 5.0)

RNA processing > ribonuclease activities > endoribonuclease (RNase Z) (5):
PGR004G1677, PGR044G1323, PGR102G0722, PGR119G0955, PGR142G2998

RNA processing > ribonuclease activities > protein-only ribonuclease (RNase P) (4):
- PGR042G2492
- PGR119G0166
- PGR142G0568
- PGR142G3444

RNA processing > ribonuclease activities > RNA-dependent RNase P complex (12):
- PGR119G0370
- PGR083G1641
- PGR042G1466
- PGR041G0003
- PGR083G1601
- PGR083G2396
- PGR058G0001
- PGR132G0005
- PGR031G2604
- PGR142G4477
- PGR044G0711
- PGR044G1293

Identifier: 16.6
Parent bin: RNA processing
Child terms with annotated genes: RNA processing > ribonuclease activities > endoribonuclease (RNase Z) (5); RNA processing > ribonuclease activities > protein-only ribonuclease (RNase P) (4); RNA processing > ribonuclease activities > RNA-dependent RNase P complex (12)
